N-acetylmuramate degradation in Saccharomonospora xinjiangensis XJ-54

Class: Amino-sugar metabolism. Proteins placed by automatic annotation (unreviewed entries).

Member: N-acetylmuramic acid 6-phosphate etherase (EC 4.2.1.126). Genes: murQ (SacxiDRAFT_2490, I0V3L0)
  N-acetyl-D-muramate 6-phosphate + H2O = N-acetyl-D-glucosamine 6-phosphate + (R)-lactate [RHEA:26410]
